AMP biosynthesis via salvage pathway in Fictibacillus phosphorivorans

Class: Purine metabolism. Proteins placed by automatic annotation (unreviewed entries).

Sub-pathway: AMP from ADP
Step 1 of 1: adenylate kinase (EC 2.7.4.3). Genes: adk (ABE65_000705, A0A161J685), adk (AWM68_16640, A0A163S619)
  AMP + ATP = 2 ADP [RHEA:12973]

Sub-pathway: AMP from adenine
Step 1 of 1: adenine phosphoribosyltransferase (EC 2.4.2.7). Genes: apt (AWM68_19510, A0A161TNP4)
  AMP + diphosphate = 5-phospho-alpha-D-ribose 1-diphosphate + adenine [RHEA:16609]

Not placed at a step:
Other members. Genes: apt (ABE65_014835, A0A160IQF7)
